Glycolysis / Gluconeogenesis in Corynebacterium neomassiliense
Subsystem of 2079482.3 (emmamglass/ProbioticsAndWomensHealth), a genome-scale metabolic model of Corynebacterium neomassiliense. It holds 29 reactions and 43 genes.
The model file names no subsystems; reactions are grouped by the subsystem or pathway that their identifiers have in BiGG, VMH, KEGG or MetaCyc, so a group may be only a fragment of its pathway.
Identifiers like salx:SALLE_v1c03860 are KEGG genes, often of other species, which seem to stand in for this genome's matching genes.

reaction | equation | compartment | EC | gene rule | PMID
rxn33867_c: Phosphoglucomutase | Glucose-1-phosphate <-> D-glucose-6-phosphate | cytosol | 5.4.2.2, 5.4.2.5 | salx:SALLE_v1c03860 | -
rxn34220_c: Glucose-6-Phosphate Isomerase | D-glucose-6-phosphate <-> beta-D-Glucose 6-phosphate | cytosol | 5.1.3.15, 5.3.1.9 | cter:A606_02970 | -
rxn33404_c: Glucokinase | beta-D-Glucose + ATP <-> ADP + H+ + beta-D-Glucose 6-phosphate | cytosol | 2.7.1.1, 2.7.1.2 | cva:CVAR_1140 | -
rxn33486_c: Glucose-6-Phosphate Isomerase | beta-D-Glucose 6-phosphate <-> D-fructose-6-phosphate | cytosol | 5.3.1.9 | cter:A606_02970 | -
rxn38034_c: ALCOHOL-DEHYDROG-RXN | Ethanol + NAD <-> Acetaldehyde + NADH + H+ | cytosol | 1.1.1.1, 1.1.1.71 | reh:H16_B1699 or bmu:Bmul_5179 or tpr:Tpau_3448 or cter:A606_11420 or cva:CVAR_0791 | -
rxn31363_c: Aldehyde Dehydrogenase, Putative / Antiquitin, Putative | H2O + NADP + Acetaldehyde <-> NADPH + Acetate + 2 H+ | cytosol | 1.2.1.3, 1.2.1.4, 1.2.1.5 | cgy:CGLY_00990 | -
rxn30338_c: Acetyl-Coa Synthetase | ATP + CoA + Acetate -> PPi + AMP + Acetyl-CoA + H+ | cytosol | 6.2.1.1 | azz:DEW08_02685 | -
rxn38077_c: DIHYDLIPACETRANS-RXN | Acetyl-CoA + Dihydrolipoamide <-> CoA + S-Acetyldihydrolipoamide | cytosol | 2.3.1.12 | roa:Pd630_LPD01805 | -
rxn34254_c: 2-(alpha-Hydroxyethyl)thiamine diphosphate:lipoamide | Lipoamide + 2-Hydroxyethyl-ThPP <-> TPP + S-Acetyldihydrolipoamide | cytosol | 1.2.4.1 | cva:CVAR_1084 or ppd:Ppro_1027 or sig:N596_02425 | -
rxn31361_c: pyruvate dehydrogenase E1 component alpha subunit | Pyruvate + TPP + H+ -> CO2 + 2-Hydroxyethyl-ThPP | cytosol | 1.2.4.1, 2.2.1.6, 4.1.1.1 | cva:CVAR_1084 or cva:CVAR_1781 or cva:CVAR_1780 or lse:F1C12_17085 or ppd:Ppro_1027 or sig:N596_02425 | -
rxn31362_c: Aldehyde Dehydrogenase, Putative (Aldh) | H2O + NAD + Acetaldehyde <-> NADH + Acetate + 2 H+ | cytosol | 1.2.1.3, 1.2.1.5 | saq:Sare_0238 or cnc:CNE_BB1p05400 or bme:BMEII0141 or sld:T261_0279 | -
rxn35234_c: 2-Phospho-D-glycerate 2,3-phosphomutase | 3-Phosphoglycerate <-> 2-Phospho-D-glycerate | cytosol | 5.4.2.1, 5.4.2.11, 5.4.2.12 | etr:ETAE_0545 or cva:CVAR_2749 or acid:CBP33_02380 or mph:MLP_17010 or mpo:Mpop_2434 | -
rxn37953_c: 14-3-2-protein | 2-Phospho-D-glycerate <-> H2O + Phosphoenolpyruvate | cytosol | 4.2.1.11 | cter:A606_08045 | -
rxn35242_c: ATP:pyruvate 2-O-phosphotransferase | ADP + Phosphoenolpyruvate + H+ <-> ATP + Pyruvate | cytosol | 2.7.1.40 | cter:A606_04925 | -
rxn00305_c: Gtp:Oxaloacetate Carboxy-Lyase (Adding Gtp;Phosphoenolpyruvate-Forming) | Oxaloacetate + GTP <-> CO2 + GDP + Phosphoenolpyruvate | cytosol | 4.1.1.32 | cter:A606_01115 | -
rxn15095_c: Alpha-D-Glucose-1-Phosphate Phosphohydrolase | H2O + Glucose-1-phosphate -> Phosphate + ALPHA-D-GLUCOSE | cytosol | 3.1.3.10 | amyb:BKN51_03285 | -
rxn38359_c: ATP:alpha-D-glucose 6-phosphotransferase | ATP + ALPHA-D-GLUCOSE <-> ADP + H+ + 6-O-phosphonato-alpha-D-glucopyranose | cytosol | 2.7.1.1, 2.7.1.2 | cva:CVAR_1140 | -
rxn38399_c: RXN-6182 | 6-O-phosphonato-alpha-D-glucopyranose <-> 6-O-phosphonato-beta-D-fructofuranose | cytosol | 5.3.1.9 | cter:A606_02970 | -
rxn38004_c: 6-phosphofructokinase | ATP + 6-O-phosphonato-beta-D-fructofuranose <-> ADP + H+ + 1,6-di-O-phosphonato-beta-D-fructofuranose | cytosol | 2.7.1.11 | cva:CVAR_1795 | -
rxn30665_c: D-fructose 1,6-diphosphatase | H2O + 1,6-di-O-phosphonato-beta-D-fructofuranose <-> Phosphate + 6-O-phosphonato-beta-D-fructofuranose | cytosol | 3.1.3.11 | cva:CVAR_1921 | -
rxn38097_c: 1,6-Diphosphofructose aldolase | 1,6-di-O-phosphonato-beta-D-fructofuranose <-> Glycerone-phosphate + Glyceraldehyde3-phosphate | cytosol | 4.1.2.13 | cva:CVAR_0399 | -
rxn33035_c: Triosephosphate Isomerase | Glyceraldehyde3-phosphate <-> Glycerone-phosphate | cytosol | 5.3.1.1 | pdl:Pyrde_0049 or cter:A606_05805 | -
rxn38113_c: 3-phosphoglyceraldehyde dehydrogenase | NAD + Phosphate + Glyceraldehyde3-phosphate <-> NADH + H+ + 1,3-Bisphospho-D-glycerate | cytosol | 1.2.1.12, 1.2.1.59 | cva:CVAR_1483 or cter:A606_07505 | -
rxn38257_c: 3-PGK | ATP + 3-Phosphoglycerate <-> ADP + 1,3-Bisphospho-D-glycerate | cytosol | 2.7.2.3 | cgy:CGLY_08450 | -
rxn15363_c: Protein-N(pai)-phosphohistidine:sugar N(pai)-phosphotransferase | Protein N-pros-phosphohistidine + ALPHA-D-GLUCOSE <-> Protein histidine + 6-O-phosphonato-alpha-D-glucopyranose | cytosol | 2.7.1.69 | cter:A606_01470 | -
rxn06678_c: Protein-N(pai)-phosphohistidine:sugar N(pai)-phosphotransferase | Salicin + Protein N-pros-phosphohistidine <-> Salicin-6P + Protein histidine | cytosol | 2.7.1.69 | cter:A606_01470 | -
rxn06860_c: Protein-N(pai)-phosphohistidine:sugar N(pai)-phosphotransferase | Ursin + Protein N-pros-phosphohistidine <-> Arbutin-6P + Protein histidine | cytosol | 2.7.1.69 | cter:A606_01470 | -
rxn31329_c: Enzyme N6-(Dihydrolipoyl)Lysine:Nad+ Oxidoreductase; Dihydrolipoyl Dehydrogenase | Dihydrolipoamide-E + NAD <-> Enzyme N6-(lipoyl)lysine + NADH + H+ | cytosol | 1.8.1.4 | mac:MA_1652 or wma:WM2015_2613 or rav:AAT18_22195 or cva:CVAR_2769 | -
rxn00519_c: Itp:Oxaloacetate Carboxy-Lyase (Adding Itp; Phosphoenolpyruvate-Forming) | Oxaloacetate + ITP -> CO2 + Phosphoenolpyruvate + IDP | cytosol | 4.1.1.32 | cter:A606_01115 | -